Lipopolysaccharide biosynthesis in Flavobacterium haoranii

Class: Bacterial outer membrane biogenesis. Proteins placed by automatic annotation (unreviewed entries).

Member: 3-deoxy-8-phosphooctulonate synthase (EC 2.5.1.55). Genes: SAMN05444337_2346 (A0A1M6L099)
  D-arabinose 5-phosphate + phosphoenolpyruvate + H2O = 3-deoxy-alpha-D-manno-2-octulosonate-8-phosphate + phosphate [RHEA:14053]
